Galactose metabolism in Morella rubra

Class: Carbohydrate metabolism. Proteins placed by automatic annotation (unreviewed entries).

Member: UDP-glucose 4-epimerase (EC 5.1.3.2). Genes: CJ030_MR4G012545 (A0A6A1VQT9), CJ030_MR4G010530 (A0A6A1VRD8)
  UDP-alpha-D-glucose = UDP-alpha-D-galactose [RHEA:22168]
